Organism: Paenibacillus tianmuensis. Proteins placed by automatic annotation (unreviewed entries).

Member: glucosamine-1-phosphate N-acetyltransferase (EC 2.3.1.157); UDP-N-acetylglucosamine diphosphorylase (EC 2.7.7.23). Genes: glmU (SAMN04487970_103441, A0A1G4SUI8)
  alpha-D-glucosamine 1-phosphate + acetyl-CoA = N-acetyl-alpha-D-glucosamine 1-phosphate + CoA + H(+) [RHEA:13725]
  N-acetyl-alpha-D-glucosamine 1-phosphate + UTP + H(+) = UDP-N-acetyl-alpha-D-glucosamine + diphosphate [RHEA:13509]

Pathway: LPS lipid A biosynthesis (bacterial outer membrane biogenesis) in Paenibacillus tianmuensis.
